Organism: Helicobacter typhlonius. Proteins placed by automatic annotation (unreviewed entries).

Member: demethylmenaquinone methyltransferase (EC 2.1.1.163). Genes: ubiE (LS75_008450, A0A099UB13)
  a 2-demethylmenaquinol + S-adenosyl-L-methionine = a menaquinol + S-adenosyl-L-homocysteine + H(+) [RHEA:42640]

Pathway: ubiquinone biosynthesis (cofactor biosynthesis) in Helicobacter typhlonius.
